A KEGG organism pathway
Organism: Halomonas binhaiensis (Prokaryotes > Bacteria > other Gammaproteobacteria > Halomonas)
Derived from the reference map by orthology, which does not show that the pathway is active here.

Reaction sequence 1:
(1) D-Galactonate => 2-Dehydro-3-deoxy-D-galactonate. D-Galactonate <=> 2-Dehydro-3-deoxy-D-galactonate + H2O (R03033, EC 4.2.1.6). Catalysed by galactonate dehydratase: dgoD (E4T21_02310).
(2) 2-Dehydro-3-deoxy-D-galactonate => 2-Dehydro-3-deoxy-6-phospho-D-galactonate. ATP + 2-Dehydro-3-deoxy-D-galactonate <=> ADP + 2-Dehydro-3-deoxy-6-phospho-D-galactonate (R03387, EC 2.7.1.58). Catalysed by 2-dehydro-3-deoxygalactonokinase: E4T21_13145.
(3) 2-Dehydro-3-deoxy-6-phospho-D-galactonate => D-Glyceraldehyde 3-phosphate. 2-Dehydro-3-deoxy-6-phospho-D-galactonate <=> Pyruvate + D-Glyceraldehyde 3-phosphate (R01064, EC 4.1.2.21). Catalysed by 2-dehydro-3-deoxyphosphogalactonate aldolase: E4T21_13150.
(4) D-Glyceraldehyde 3-phosphate => 3-Phospho-D-glyceroyl phosphate. D-Glyceraldehyde 3-phosphate + Orthophosphate + NAD+ <=> 3-Phospho-D-glyceroyl phosphate + NADH + H+ (R01061, EC 1.2.1.12). Catalysed by glyceraldehyde 3-phosphate dehydrogenase (phosphorylating): E4T21_08075, gap (E4T21_19490).
(5) 3-Phospho-D-glyceroyl phosphate => 3-Phospho-D-glycerate. ATP + 3-Phospho-D-glycerate <=> ADP + 3-Phospho-D-glyceroyl phosphate (R01512, EC 2.7.2.3). Catalysed by phosphoglycerate kinase: E4T21_18860.

Reaction sequence 2:
(1) UDP-glucose <=> UDP-alpha-D-galactose (R00291, EC 5.1.3.2). Catalysed by UDP-glucose 4-epimerase: galE (E4T21_11900).
(2) UDP-alpha-D-galactose <=> UDP-alpha-D-galactofuranose (R00505, EC 5.4.99.9). Catalysed by UDP-galactopyranose mutase: glf (E4T21_11915).

Further reactions:
D-Galactose <=> alpha-D-Galactose (R10619, EC 5.1.3.3). Catalysed by aldose 1-epimerase: E4T21_11100.
D-Tagatose 6-phosphate <=> D-Tagatose 1,6-bisphosphate. D-Tagatose 6-phosphate + ATP <=> D-Tagatose 1,6-bisphosphate + ADP (R03236, EC 2.7.1.11). Catalysed by ATP-dependent phosphofructokinase / diphosphate-dependent phosphofructokinase: E4T21_07945.
D-Galactose => D-Galactono-1,4-lactone. D-Galactose + NAD+ <=> D-Galactono-1,4-lactone + NADH + H+ (R01094, EC 1.1.1.48). Catalysed by D-galactose 1-dehydrogenase: E4T21_11110.
D-Galactose => D-Galactono-1,4-lactone. D-Galactose + NADP+ <=> D-Galactono-1,4-lactone + NADPH + H+ (R01097, EC 1.1.1.48). Catalysed by D-galactose 1-dehydrogenase: E4T21_11110.
alpha-D-Glucose <=> alpha-D-Glucose 6-phosphate. ATP + alpha-D-Glucose <=> ADP + alpha-D-Glucose 6-phosphate (R01786, EC 2.7.1.2). Catalysed by glucokinase: glk (E4T21_04050).
Sucrose => D-Glucose + D-Fructose. Sucrose + H2O <=> D-Fructose + D-Glucose (R00801, EC 3.2.1.20, 3.2.1.26). Catalysed by alpha-glucosidase: E4T21_15485; beta-fructofuranosidase: E4T21_03745.
Raffinose => Melibiose. Raffinose + H2O <=> Melibiose + D-Fructose (R02410, EC 3.2.1.26). Catalysed by beta-fructofuranosidase: E4T21_03745.
Stachyose => D-Gal alpha 1->6D-Gal alpha 1->6D-Glucose. Stachyose + H2O <=> D-Gal alpha 1->6D-Gal alpha 1->6D-Glucose + D-Fructose (R03635, EC 3.2.1.26). Catalysed by beta-fructofuranosidase: E4T21_03745.
D-Glucose 1-phosphate <=> UDP-glucose. UTP + D-Glucose 1-phosphate <=> Diphosphate + UDP-glucose (R00289, EC 2.7.7.9). Catalysed by UTP--glucose-1-phosphate uridylyltransferase: galU (E4T21_10015).
D-Glucose 1-phosphate <=> alpha-D-Glucose 6-phosphate (R00959, EC 5.4.2.2). Catalysed by phosphoglucomutase: E4T21_01145; phosphomannomutase / phosphoglucomutase: E4T21_02800.

The pathway described above: Galactose metabolism - Halomonas binhaiensis
KEGG pathway hbh00052
Class: Metabolism > Carbohydrate metabolism

Modules complete in this genome:
Galactonate degradation, De Ley-Doudoroff pathway, galactonate => glycerate-3P (M00552)
UDP-Galf biosynthesis, UDP-Glc => UDP-Galf (M01004)
